Pyrimidine metabolism in Salibacterium qingdaonense CGMCC 1 6134
Subsystem of EMBL GEMs Salibacterium qingdaonense CGMCC 1 6134, a genome-scale metabolic model of Salibacterium qingdaonense CGMCC 1 6134. It holds 3 reactions and 3 genes.
The model file names no subsystems; reactions are grouped by the subsystem or pathway that their identifiers have in BiGG, VMH, KEGG or MetaCyc, so a group may be only a fragment of its pathway.

reaction | equation | compartment | EC | gene rule | PMID
DCTPD2: DCTP deaminase | CTP + H+ + H2O -> Ammonium + UTP | cytosol | 3.5.4.13 | WP_090925294.1 | -
NTP7: Nucleoside-triphosphatase (UTP) | H2O + UTP -> H+ + Phosphate + UDP | cytosol | 3.6.1.5 | WP_090927635.1 | -
PYNP1: Pyrimidine-nucleoside phosphorylase (cytosine) | Cytosine + Alpha-D-Ribose 1-phosphate -> Cytidine + Phosphate | cytosol | 2.4.2.2 | WP_090927206.1 | -